Organism: Danio rerio

Inferred computationally, by protein orthology, from the curated human pathway; names of forms and residue numbers follow that pathway's proteins.

Steps in order:

Step 1: sequestered tissue factor -> tissue factor
Inputs: f3b
Outputs: f3b {S-palmitoyl-L-cysteine at 277, L-cystine (cross-link) at 218}
Compartment: plasma membrane
References, PMID: 3928626, 23621622, 23006890, 2719077, 22201871, 29437578, 24696161, 4082113, 2237820, 30861549, 24452853, 2704749, 9241745, 3261869, 16397140, 28758160, 9410905
Followed by: step 2, step 16

Step 2: formation of TF:F7a complex
Inputs: f3b {S-palmitoyl-L-cysteine at 277, L-cystine (cross-link) at 218} [plasma membrane] + factor VIIa:Ca2+ [extracellular region]
Outputs: TF:FVIIa [plasma membrane]
Activated by: Ca2+ [extracellular region]
Where:
  factor VIIa:Ca2+ = complex of f7(213-466), 10xCbxE-F7(61-212), Ca2+
  10xCbxE-F7(61-212): with L-gamma-carboxyglutamic acid at 95, L-gamma-carboxyglutamic acid at 89, L-gamma-carboxyglutamic acid at 86, L-gamma-carboxyglutamic acid at 85, L-gamma-carboxyglutamic acid at 80, L-gamma-carboxyglutamic acid at 79, L-gamma-carboxyglutamic acid at 76, L-gamma-carboxyglutamic acid at 74, L-gamma-carboxyglutamic acid at 67, L-gamma-carboxyglutamic acid at 66
  TF:FVIIa = complex of f3b {S-palmitoyl-L-cysteine at 277, L-cystine (cross-link) at 218}, factor VIIa
  factor VIIa = complex of f7(213-466), Ca2+, 10xCbxE-F7(61-212)
References, PMID: 31003762, 21622226, 8900128, 16757484, 8136382, 25403348, 7797546, 22652793, 8598903, 2248955
Followed by: step 3, step 14

Step 3: TF:FVIIa converts FX to FXa
Inputs: factor X [extracellular region] + TF:FVIIa [plasma membrane] + Ca2+ [extracellular region]
Outputs: TF:FVIIa:FXa [plasma membrane] + f10(183-234) [extracellular region]
Catalysed by: TF:FVIIa [plasma membrane], serine-type endopeptidase activity (EC 3.4.21.-)
Activated by: APLs [external side of plasma membrane]
Where:
  factor X = complex of 11xCbxE-3D-F10(41-179), f10(183-488)
  11xCbxE-3D-F10(41-179): with L-gamma-carboxyglutamic acid at 79, L-gamma-carboxyglutamic acid at 72, L-gamma-carboxyglutamic acid at 69, L-gamma-carboxyglutamic acid at 66, L-gamma-carboxyglutamic acid at 65, L-gamma-carboxyglutamic acid at 60, L-gamma-carboxyglutamic acid at 59, L-gamma-carboxyglutamic acid at 56, L-gamma-carboxyglutamic acid at 54, L-gamma-carboxyglutamic acid at 47, L-gamma-carboxyglutamic acid at 46, (2S,3R)-3-hydroxyaspartic acid at 103
  TF:FVIIa:FXa = complex of factor Xa, TF:FVIIa
  factor Xa = complex of 11xCbxE-3D-F10(41-179), 20 Ca2+, f10(235-488)
  APLs = any of PE, PS
  PE = phosphatidylethanolamine zwitterion
  PS = 3-sn-phosphatidyl-L-serine
References, PMID: 1932002, 33917935, 11438726, 8900128, 16757484, 20156644, 17200119, 25403348, 8639673, 3488776, 14750502, 8598903, 31003762, 21622226, 33893900, 3527261, 14579355, 3261869, 6980899, 14756558, 3275472, 35853076, 22652793, 2248955
Followed by: step 4, step 5

Step 4: FVII is activated within TF:FVII:FXa
Inputs: TF:FVII:FXa
Outputs: TF:FVIIa:FXa
Compartment: plasma membrane
Catalysed by: TF:FVII:FXa, serine-type endopeptidase activity (active unit: factor Xa) (EC 3.4.21.-)
Where:
  TF:FVII:FXa = complex of factor Xa, TF:F7
  TF:F7 = complex of 10xCbxE-F7(61-466), Ca2+, f3b {S-palmitoyl-L-cysteine at 277, L-cystine (cross-link) at 218}
  10xCbxE-F7(61-466): with L-gamma-carboxyglutamic acid at 95, L-gamma-carboxyglutamic acid at 89, L-gamma-carboxyglutamic acid at 86, L-gamma-carboxyglutamic acid at 85, L-gamma-carboxyglutamic acid at 80, L-gamma-carboxyglutamic acid at 79, L-gamma-carboxyglutamic acid at 76, L-gamma-carboxyglutamic acid at 74, L-gamma-carboxyglutamic acid at 67, L-gamma-carboxyglutamic acid at 66
References, PMID: 11438726, 14579355, 20156644, 14750502, 22652793
Followed by: step 5

Step 5: TF:FVIIa:FXa ->TF:FVIIa + FXa
Inputs: TF:FVIIa:FXa [plasma membrane]
Outputs: TF:FVIIa [plasma membrane] + factor Xa [extracellular region]
References, PMID: 11438726, 14579355, 20156644, 8578528, 14750502, 22652793
Followed by: step 10, step 7, step 11, step 9, step 3, step 13, step 14, step 6

Step 6: activation of factor VII
Inputs: Factor VII:Ca2+
Outputs: factor VIIa:Ca2+
Compartment: extracellular region
Catalysed by: factor Xa, serine-type endopeptidase activity (EC 3.4.21.-)
Where:
  Factor VII:Ca2+ = complex of 10xCbxE-F7(61-466), Ca2+
References, PMID: 11931672, 15456489, 8427965, 8639673, 3275472, 3488776
Followed by: step 2

Step 7: prothrombin -> activated thrombin (factor IIa) + thrombin activation peptide (Xa catalyst)
Inputs: 10xCbxE-F2(44-622)
Outputs: 10xCbxE-F2(44-327) + activated thrombin (factor IIa)
Compartment: extracellular region
Catalysed by: factor Xa, serine-type endopeptidase activity (EC 3.4.21.-)
Negative regulators: factor Xa:Factor Xa inhibitors [plasma membrane]
Where:
  10xCbxE-F2(44-622): with L-gamma-carboxyglutamic acid at 75, L-gamma-carboxyglutamic acid at 72, L-gamma-carboxyglutamic acid at 69, L-gamma-carboxyglutamic acid at 68, L-gamma-carboxyglutamic acid at 63, L-gamma-carboxyglutamic acid at 62, L-gamma-carboxyglutamic acid at 59, L-gamma-carboxyglutamic acid at 57, L-gamma-carboxyglutamic acid at 50, L-gamma-carboxyglutamic acid at 49
  10xCbxE-F2(44-327): with L-gamma-carboxyglutamic acid at 75, L-gamma-carboxyglutamic acid at 72, L-gamma-carboxyglutamic acid at 69, L-gamma-carboxyglutamic acid at 68, L-gamma-carboxyglutamic acid at 63, L-gamma-carboxyglutamic acid at 62, L-gamma-carboxyglutamic acid at 59, L-gamma-carboxyglutamic acid at 57, L-gamma-carboxyglutamic acid at 50, L-gamma-carboxyglutamic acid at 49
  activated thrombin (factor IIa) = complex of F2(315-363), F2(364-622), 6 Ca2+
  factor Xa:Factor Xa inhibitors = complex of factor Xa, Factor Xa inhibitors
  Factor Xa inhibitors = any of apixaban, betrixaban, edoxaban, Xarelto, eribaxaban
  apixaban = apixaban [Guide to Pharmacology:6390]
  betrixaban = betrixaban [Guide to Pharmacology:9602]
  edoxaban = edoxaban [Guide to Pharmacology:7575]
  Xarelto = rivaroxaban [Guide to Pharmacology:6388]
  eribaxaban = eribaxaban [Guide to Pharmacology:7408]
References, PMID: 25352938, 14982929
Leads on, in another pathway, to: factor V -> factor Va + factor V activation peptide (thrombin catalyst)

Step 8: factor V -> factor Va intermediate + factor V activation peptide (thrombin catalyst)
Inputs: f5(29-2224)
Outputs: f5(738-1046) + factor Va intermediate
Compartment: extracellular region
Catalysed by: activated thrombin (factor IIa), serine-type endopeptidase activity (EC 3.4.21.-)
Where:
  factor Va intermediate = complex of f5(29-737), Ca2+, f5(1047-2224)
References, PMID: 23817575, 38007061, 8206891, 33252728, 28671348, 36862974, 22707727, 19765210, 34773381, 3052293, 15004010, 14982929, 9249003, 30578302, 24127605, 2322551, 33376137, 27801970, 12070020, 12163491, 24014022, 33684942, 27405668, 36746318
Followed by: step 10, step 13

Step 9: factor V -> factor Va intermediate + factor V activation peptide (FXa catalyst)
Inputs: f5(29-2224)
Outputs: f5(738-1046) + factor Va intermediate
Compartment: extracellular region
Catalysed by: factor Xa, serine-type endopeptidase activity (EC 3.4.21.-)
Negative regulators: FXa:SERPINC1:HS [plasma membrane]
Where:
  FXa:SERPINC1:HS = complex of SERPINC1:HSPGs, factor Xa
  SERPINC1:HSPGs = complex of HSPGs, serpinc1(33-464)
  HSPGs = any of HS(1)-PGs, HS(2)-PGs, HS(3)-PGs, HS(4)-PGs, HS(5)-PGs, HS/HPIN-PGs
  HS(1)-PGs = any of HS(1)-GPC1 (gpc1a), HS(1)-GPC2, HS(1)-GPC3, HS(1)-GPC4, HS(1)-GPC5 (gpc5a), HS(1)-GPC6 (gpc6a), HS(1)-SDC2, HS(1)-SDC4
  HS(1)-GPC1 (gpc1a): with O-xylosyl-L-serine
  HS(1)-GPC2: with O-xylosyl-L-serine
  HS(1)-GPC3: with O-xylosyl-L-serine
  HS(1)-GPC4: with O-xylosyl-L-serine
  HS(1)-GPC5 (gpc5a): with O-xylosyl-L-serine
  HS(1)-GPC6 (gpc6a): with O-xylosyl-L-serine
  HS(1)-SDC2: with O-xylosyl-L-serine
  HS(1)-SDC4: with O-xylosyl-L-serine
  HS(2)-PGs = any of HS(2)-GPC1 (gpc1a), HS(2)-GPC2, HS(2)-GPC3, HS(2)-GPC4, HS(2)-GPC5 (gpc5a), HS(2)-GPC6 (gpc6a), HS(2)-SDC2, HS(2)-SDC4
  HS(2)-GPC1 (gpc1a): with O-xylosyl-L-serine
  HS(2)-GPC2: with O-xylosyl-L-serine
  HS(2)-GPC3: with O-xylosyl-L-serine
  HS(2)-GPC4: with O-xylosyl-L-serine
  HS(2)-GPC5 (gpc5a): with O-xylosyl-L-serine
  HS(2)-GPC6 (gpc6a): with O-xylosyl-L-serine
  HS(2)-SDC2: with O-xylosyl-L-serine
  HS(2)-SDC4: with O-xylosyl-L-serine
  HS(3)-PGs = any of HS(3)-GPC1 (gpc1a), HS(3)-GPC2, HS(3)-GPC3, HS(3)-GPC4, HS(3)-GPC5 (gpc5a), HS(3)-GPC6 (gpc6a), HS(3)-SDC2, HS(3)-SDC4
  HS(3)-GPC1 (gpc1a): with O-xylosyl-L-serine
  HS(3)-GPC2: with O-xylosyl-L-serine
  HS(3)-GPC3: with O-xylosyl-L-serine
  HS(3)-GPC4: with O-xylosyl-L-serine
  HS(3)-GPC5 (gpc5a): with O-xylosyl-L-serine
  HS(3)-GPC6 (gpc6a): with O-xylosyl-L-serine
  HS(3)-SDC2: with O-xylosyl-L-serine
  HS(3)-SDC4: with O-xylosyl-L-serine
  HS(4)-PGs = any of HS(4)-GPC1 (gpc1a), HS(4)-GPC2, HS(4)-GPC3, HS(4)-GPC4, HS(4)-GPC5 (gpc5a), HS(4)-GPC6 (gpc6a), HS(4)-SDC2, HS(4)-SDC4
  HS(4)-GPC1 (gpc1a): with O-xylosyl-L-serine
  HS(4)-GPC2: with O-xylosyl-L-serine
  HS(4)-GPC3: with O-xylosyl-L-serine
  HS(4)-GPC4: with O-xylosyl-L-serine
  HS(4)-GPC5 (gpc5a): with O-xylosyl-L-serine
  HS(4)-GPC6 (gpc6a): with O-xylosyl-L-serine
  HS(4)-SDC2: with O-xylosyl-L-serine
  HS(4)-SDC4: with O-xylosyl-L-serine
  HS(5)-PGs = any of HS(5)-GPC1 (gpc1a), HS(5)-GPC2, HS(5)-GPC3, HS(5)-GPC4, HS(5)-GPC5 (gpc5a), HS(5)-GPC6 (gpc6a), HS(5)-SDC2, HS(5)-SDC4
  HS(5)-GPC1 (gpc1a): with O-xylosyl-L-serine
  HS(5)-GPC2: with O-xylosyl-L-serine
  HS(5)-GPC3: with O-xylosyl-L-serine
  HS(5)-GPC4: with O-xylosyl-L-serine
  HS(5)-GPC5 (gpc5a): with O-xylosyl-L-serine
  HS(5)-GPC6 (gpc6a): with O-xylosyl-L-serine
  HS(5)-SDC2: with O-xylosyl-L-serine
  HS(5)-SDC4: with O-xylosyl-L-serine
  HS/HPIN-PGs = any of HS(6)-GPC1 (gpc1a), HS(6)-GPC2, HS(6)-GPC3, HS(6)-GPC4, HS(6)-GPC5 (gpc5a), HS(6)-GPC6 (gpc6a), HS(6)-SDC2, HS(6)-SDC4
  HS(6)-GPC1 (gpc1a): with O-xylosyl-L-serine
  HS(6)-GPC2: with O-xylosyl-L-serine
  HS(6)-GPC3: with O-xylosyl-L-serine
  HS(6)-GPC4: with O-xylosyl-L-serine
  HS(6)-GPC5 (gpc5a): with O-xylosyl-L-serine
  HS(6)-GPC6 (gpc6a): with O-xylosyl-L-serine
  HS(6)-SDC2: with O-xylosyl-L-serine
  HS(6)-SDC4: with O-xylosyl-L-serine
References, PMID: 23817575, 38007061, 8206891, 33252728, 28671348, 36862974, 22707727, 19765210, 34773381, 3052293, 14982929, 9249003, 30578302, 24127605, 2322551, 33376137, 27801970, 12070020, 24014022, 33684942, 27405668, 36746318, 12384508
Followed by: step 10, step 13

Step 10: FVa intermediate -> FVa
Inputs: factor Va intermediate
Outputs: factor Va + f5(1047-1573)
Compartment: extracellular region
Catalysed by: activated thrombin (factor IIa), serine-type endopeptidase activity (EC 3.4.21.-)
Where:
  factor Va = complex of f5(1574-2224), f5(29-737), Ca2+
References, PMID: 38007061, 36862974, 19765210, 34773381, 15004010, 9249003, 30578302, 33376137, 27801970, 12070020, 28420729, 24014022, 27405668, 23817575, 8206891, 33252728, 28671348, 22707727, 3052293, 14982929, 24127605, 2322551, 12163491, 33684942, 36746318, 21555742
Followed by: step 11

Step 11: factor Va + factor Xa -> Va:Xa complex (prothrombinase)
Inputs: factor Xa [extracellular region] + factor Va [extracellular region]
Outputs: FVa:FXa [plasma membrane]
Where:
  FVa:FXa = complex of factor Xa, factor Va
References, PMID: 19765210, 28782177, 12570161, 30919939, 35427420, 18457426, 12070020, 17553804, 24014022, 35440201, 12384508, 38766652, 12379114, 23817575, 34894064, 19378973, 33252728, 22707727, 3052293, 36349261, 39142600, 14697207, 14982929, 14750502, 18587009, 15670043, 31102425, 14579355, 2322551, 1525472, 18502757, 33684942, 12163491, 21555742, 22652793
Follows, from another pathway: factor V -> factor Va + factor V activation peptide (thrombin catalyst)
Followed by: step 12

Step 12: FII -> FIIa + FII activation peptide (FVa:FXa catalyst)
Inputs: 10xCbxE-F2(44-622)
Outputs: 10xCbxE-F2(44-327) + activated thrombin (factor IIa)
Compartment: extracellular region
Catalysed by: FVa:FXa [plasma membrane], serine-type endopeptidase activity (EC 3.4.21.-)
Negative regulators: Va:Xa:Factor Xa inhibitors [plasma membrane]
Where:
  Va:Xa:Factor Xa inhibitors = complex of FVa:FXa, Factor Xa inhibitors
References, PMID: 12524220, 19378973, 3052293, 23809130, 36349261, 38963494, 14982929, 24385535, 21434944, 35427420, 19170587, 31102425, 26780737, 25352938, 24455237, 21830957, 25855704, 24554904, 16161994, 23683607, 19297154
Leads on, in another pathway, to: factor V -> factor Va + factor V activation peptide (thrombin catalyst); fibrinogen -> fibrin monomer + 2 fibrinopeptide A + 2 fibrinopeptide B; factor XIII -> factor XIII cleaved tetramer + 2 factor XIII A activation peptides; activated thrombin (factor IIa) + SERPINC1:HS -> thrombin:SERPINC1:HS

Step 13: FVa intermediate + FXa -> FVa intermediate:FXa
Inputs: factor Xa [extracellular region] + factor Va intermediate [extracellular region]
Outputs: FVa intermediate:FXa [plasma membrane]
Where:
  FVa intermediate:FXa = complex of factor Xa, factor Va intermediate
References, PMID: 38007061, 24127605, 33376137, 28671348, 36862974, 27801970, 22707727, 19765210, 12163491, 24014022, 33684942, 14982929

Step 14: TF:FVIIa converts FX to FXa
Inputs: TF:FVIIa [plasma membrane] + f9b(47-461) {L-gamma-carboxyglutamic acid at 86, L-gamma-carboxyglutamic acid at 82, L-gamma-carboxyglutamic acid at 79, L-gamma-carboxyglutamic acid at 76, L-gamma-carboxyglutamic acid at 73, L-gamma-carboxyglutamic acid at 72, L-gamma-carboxyglutamic acid at 67, L-gamma-carboxyglutamic acid at 66, L-gamma-carboxyglutamic acid at 63, L-gamma-carboxyglutamic acid at 61, L-gamma-carboxyglutamic acid at 54, L-gamma-carboxyglutamic acid at 53, (2S,3R)-3-hydroxyaspartic acid at 110} [extracellular region]
Outputs: f9b(192-226) [extracellular region] + TF:FVIIa:FIXa [plasma membrane]
Catalysed by: TF:FVIIa [plasma membrane], serine-type endopeptidase activity (EC 3.4.21.-)
Activated by: Ca2+ [extracellular region]
Where:
  TF:FVIIa:FIXa = complex of factor IXa, TF:FVIIa
  factor IXa = complex of f9b(47-191) {L-gamma-carboxyglutamic acid at 86, L-gamma-carboxyglutamic acid at 82, L-gamma-carboxyglutamic acid at 79, L-gamma-carboxyglutamic acid at 76, L-gamma-carboxyglutamic acid at 73, L-gamma-carboxyglutamic acid at 72, L-gamma-carboxyglutamic acid at 67, L-gamma-carboxyglutamic acid at 66, L-gamma-carboxyglutamic acid at 63, L-gamma-carboxyglutamic acid at 61, L-gamma-carboxyglutamic acid at 54, L-gamma-carboxyglutamic acid at 53, (2S,3R)-3-hydroxyaspartic acid at 110, L-cystine (cross-link) at 178}, f9b(227-461) {L-cystine (cross-link) at 335}
References, PMID: 12529356, 14722079, 31537632, 15634274, 22961984, 2040636, 16757484, 2994716, 14963035, 8598903, 271951, 659613, 7929250, 11723140, 10858285, 22652793, 2248955
Follows, from another pathway: FIX is secreted
Followed by: step 15

Step 15: TF:FVIIa:FIXa ->TF:FVIIa + FIXa
Inputs: TF:FVIIa:FIXa [plasma membrane]
Outputs: factor IXa [extracellular region] + TF:FVIIa [plasma membrane]
References, PMID: 8578528, 22652793, 2248955

Step 16: formation of TF:F7 complex
Inputs: Factor VII:Ca2+ [extracellular region] + f3b {S-palmitoyl-L-cysteine at 277, L-cystine (cross-link) at 218} [plasma membrane]
Outputs: TF:F7 [plasma membrane]
Activated by: Ca2+ [extracellular region]
References, PMID: 28150568, 8900128, 3488776, 8578528, 30861549, 24452853, 3527261, 8427965, 7354023, 14756558, 8136382, 1874730, 3275472, 22652793
Followed by: step 17

Step 17: TF:FVII converts FX into FXa
Inputs: factor X [extracellular region] + TF:F7 [plasma membrane]
Outputs: TF:FVII:FXa [plasma membrane] + f10(183-234) [extracellular region]
Catalysed by: TF:F7 [plasma membrane], serine-type endopeptidase activity (EC 3.4.21.-)
Activated by: APLs [external side of plasma membrane]
References, PMID: 1932002, 33917935, 8900128, 16757484, 20156644, 17200119, 25403348, 8639673, 3488776, 14750502, 8598903, 31003762, 21622226, 33893900, 3527261, 14579355, 11723140, 3261869, 6980899, 14756558, 3275472, 35853076, 22652793

Genes (15): f10, f2, f3b, f5, f7, f9b, gpc1a, gpc2, gpc3, gpc4, gpc5a, gpc6a, sdc2, sdc4, serpinc1

Pathway: Initiation of coagulation cascade
Reactome R-DRE-9769735

Part of: Coagulation pathway

References, PMID: 28150568, 23621622, 23006890, 34418279, 35708588, 31974204, 29437578, 30919939, 30861549, 24452853, 16397140, 37012986, 9410905, 22652793